Path2Models BMID000000142467: Porphyrin and chlorophyll metabolism
Organism: Oryza sativa subsp. japonica
43 reactions and 37 genes.
The model assigns no subsystems; reactions are grouped by the KEGG pathway of their KEGG reaction, so a group may be only a fragment of its pathway. Arrows are two-way because the pipeline did not curate directions.

1. chlorophyll chlorophyllidohydrolase, EC 3.1.1.14
   H2O + chlorophyll a ⇌ H(+) + phytol + chlorophyllide a  (intracellular)
   Genes: Os10t0419600_00 or Os05t0349700_01
   KEGG R05618

2. chlorophyll chlorophyllidohydrolase, EC 3.1.1.14
   H(+) + phytol + chlorophyllide b ⇌ chlorophyll b + H2O  (intracellular)
   Genes: Os10t0419600_00 or Os05t0349700_01
   KEGG R09068

3. chlorophyllide-b:phytyl-diphosphate phytyltransferase, EC 2.5.1.-, 2.5.1.62
   H(+) + chlorophyll b + diphosphate(3-) ⇌ H(+) + Phytyl diphosphate + chlorophyllide b  (intracellular)
   Genes: Os05t0349700_01 or Os10t0419600_00
   KEGG R09067

4. chlorophyllide-a:phytyl-diphosphate phytyltransferase, EC 2.5.1.62, 3.1.1.14
   H(+) + diphosphate(3-) + chlorophyll a ⇌ H(+) + chlorophyllide a + Phytyl diphosphate  (intracellular)
   Genes: Os05t0349700_01 or Os10t0419600_00
   KEGG R06284

5. Chlorophyllide-a:NADP+ 7,8-oxidoreductase, EC 1.3.1.33
   H(+) + NADPH + monovinyl protochlorophyllide a ⇌ NADP(+) + chlorophyllide a  (intracellular)
   Genes: Os04t0678700_01
   KEGG R03845

6. chlorophyllide-a,NADPH:oxygen 7(1)-oxidoreductase (hydroxylating), EC 1.14.13.122
   H2O + NADP(+) + 71-hydroxychlorophyllide a ⇌ H(+) + dioxygen + NADPH + chlorophyllide a  (intracellular)
   Genes: Os10t0567100_01 or Os10t0567400_01
   KEGG R08203

7. ATP-dependent ferredoxin:protochlorophyllide-a 7,8-oxidoreductase, EC 1.3.7.7
   reduced ferredoxin + 2 ATP + chlorophyllide a ⇌ oxidized ferredoxin + 2 ADP + 2 phosphate + monovinyl protochlorophyllide a  (intracellular)
   Genes: Os04t0678700_01
   KEGG R06282

8. (3Z)-phytochromobilin:ferredoxin oxidoreductase, EC 1.3.7.4
   reduced ferredoxin + biliverdin(2-) ⇌ oxidized ferredoxin + (3Z)-phytochromobilin  (intracellular)
   Genes: Os01t0949400_01
   KEGG R03678

9. magnesium-protoporphyrin-IX 13-monomethyl ester,NADPH:oxygen oxidoreductase (hydroxylating), EC 1.14.13.81
   2 H2O + NADP(+) + divinyl protochlorophyllide a ⇌ H(+) + dioxygen + NADPH + 131-oxo-magnesium-protoporphyrin IX 13-monomethyl ester  (intracellular)
   Genes: Os01t0279100_01
   KEGG R06267

10. magnesium-protoporphyrin-IX 13-monomethyl ester,NADPH:oxygen oxidoreductase (hydroxylating), EC 1.14.13.81
   2 H2O + NADP(+) + 131-oxo-magnesium-protoporphyrin IX 13-monomethyl ester ⇌ H(+) + dioxygen + NADPH + 131-hydroxy-magnesium-protoporphyrin IX 13-monomethyl ester  (intracellular)
   Genes: Os01t0279100_01
   KEGG R06266

11. magnesium-protoporphyrin-IX 13-monomethyl ester,NADPH:oxygen oxidoreductase (hydroxylating), EC 1.14.13.81
   H2O + NADP(+) + 131-hydroxy-magnesium-protoporphyrin IX 13-monomethyl ester ⇌ H(+) + dioxygen + NADPH + magnesium-protoporphyrin IX 13-monomethyl ester  (intracellular)
   Genes: Os01t0279100_01
   KEGG R06265

12. S-adenosyl-L-methionine:magnesium-protoporphyrin-IX O-methyltransferase, EC 2.1.1.11
   S-adenosyl-L-homocysteine + magnesium-protoporphyrin IX 13-monomethyl ester ⇌ S-adenosyl-L-methionine + Mg-protoporphyrin  (intracellular)
   Genes: Os06t0132400_01
   KEGG R04237

13. coproporphyrinogen-III:S-adenosyl-L-methionine oxidoreductase(decarboxylating), EC 1.3.99.22
   2 CO(2) + 2 5'-deoxyadenosine + protoporphyrinogen(2-) + 2 L-methionine zwitterion ⇌ 2 S-adenosyl-L-methionine + coproporphyrinogen III(4-)  (intracellular)
   Genes: Os12t0270100_01 or Os04t0610800_01
   KEGG R06895

14. Coproporphyrinogen:oxygen oxidoreductase(decarboxylating), EC 1.3.3.3
   2 H(+) + dioxygen + coproporphyrinogen III(4-) ⇌ 2 CO(2) + 2 H2O + protoporphyrinogen(2-)  (intracellular)
   Genes: Os04t0610800_01 or Os12t0270100_01
   KEGG R03220

15. Uroporphyrinogen-III carboxy-lyase, EC 4.1.1.37
   4 H(+) + uroporphyrinogen III(8-) ⇌ 4 CO(2) + coproporphyrinogen III(4-)  (intracellular)
   Genes: Os01t0622300_01 or Os03t0337600_01
   KEGG R03197

16. Uroporphyrinogen I carboxy-lyase, EC 4.1.1.37
   4 H(+) + uroporphyrinogen I ⇌ 4 CO(2) + coproporphyrinogen I  (intracellular)
   Genes: Os01t0622300_01 or Os03t0337600_01
   KEGG R04972

17. protoporphyrinogen-IX:oxygen oxidoreductase, EC 1.3.3.4
   3 hydrogen peroxide + Protoporphyrin ⇌ protoporphyrinogen(2-) + 3 dioxygen  (intracellular)
   Genes: Os01t0286600_01 or Os04t0490100_00
   KEGG R03222

18. Fe(II):oxygen oxidoreductase, EC 1.16.3.1
   4 H(+) + 4 Fe(2+) + dioxygen ⇌ 4 Fe(3+) + 2 H2O  (intracellular)
   Genes: Os12t0106000_01
   KEGG R00078

19. Hemoglobin:oxygen oxidoreductase (alpha-methylene-oxydizing, hydroxylating), EC 1.14.99.3
   Fe(3+) + 3 H2O + carbon monoxide(1+) + biliverdin(2-) + FAD + globin ⇌ FADH2 + 3 dioxygen + hemoglobin  (intracellular)
   Genes: Os06t0603000_01
   KEGG R03683

20. pheophorbide-a,NADPH:oxygen oxidoreductase (biladiene-forming), EC 1.14.12.20
   H(+) + dioxygen + NADPH + Pheophorbide a ⇌ NADP(+) + Red chlorophyll catabolite  (intracellular)
   Genes: Os03t0146400_01
   KEGG R08921

21. primary fluorescent chlorophyll catabolite:NADP+ oxidoreductase, EC 1.3.1.80
   H(+) + NADPH + Red chlorophyll catabolite ⇌ 2 H(+) + primary fluorescent chlorophyll catabolite + NADP(+)  (intracellular)
   Genes: Os10t0389200_01
   KEGG R09032

22. chlorophyllide-a:NADP+ 7,8-oxidoreductase, EC 1.3.1.33
   H(+) + NADPH + divinyl protochlorophyllide a ⇌ Divinyl chlorophyllide a + NADP(+)  (intracellular)
   Genes: Os04t0678700_01
   KEGG R06286

23. L-glutamate-semialdehyde: NADP+ oxidoreductase(L-glutamyl-tRNA(Glu)-forming), EC 1.2.1.70
   H(+) + NADPH + L-glutamyl-tRNA(Glu) ⇌ (S)-4-amino-5-oxopentanoic acid zwitterion + NADP(+) + tRNA(Glu)  (intracellular)
   Genes: Os10t0502400_01
   KEGG R04109

24. (S)-4-Amino-5-oxopentanoate 4,5-aminomutase, EC 5.4.3.8
   5-aminolevulinate ⇌ (S)-4-amino-5-oxopentanoic acid zwitterion  (intracellular)
   Genes: Os08t0532200_01
   KEGG R02272

25. 7(1)-hydroxychlorophyllide-a,NADPH:oxygen 7(1)-oxidoreductase, EC 1.14.13.122
   H(+) + 2 H2O + NADP(+) + chlorophyllide b ⇌ H(+) + dioxygen + NADPH + 71-hydroxychlorophyllide a  (intracellular)
   Genes: Os10t0567100_01 or Os10t0567400_01
   KEGG R08204

26. 7(1)-hydroxychlorophyllide-a:NAD+ oxidoreductase, EC 1.1.1.294
   H(+) + NADH(2-) + chlorophyllide b ⇌ NAD(+) + 71-hydroxychlorophyllide a  (intracellular)
   Genes: Os01t0227100_01 or Os03t0654600_01
   KEGG R08914

27. 7(1)-hydroxychlorophyllide-a:NADP+ oxidoreductase, EC 1.1.1.294
   H(+) + NADPH + chlorophyllide b ⇌ NADP(+) + 71-hydroxychlorophyllide a  (intracellular)
   Genes: Os01t0227100_01 or Os03t0654600_01
   KEGG R08915

28. 7(1)-hydroxychlorophyll-a:NADP+ oxidoreductase, EC 1.1.1.294
   H(+) + chlorophyll b + NADPH ⇌ 71-hydroxychlorophyll a + NADP(+)  (intracellular)
   Genes: Os01t0227100_01 or Os03t0654600_01
   KEGG R09070

29. 7(1)-hydroxychlorophyll-a:NAD+ oxidoreductase, EC 1.1.1.294
   H(+) + NADH(2-) + chlorophyll b ⇌ 71-hydroxychlorophyll a + NAD(+)  (intracellular)
   Genes: Os01t0227100_01 or Os03t0654600_01
   KEGG R09069

30. R09058
   3 H(+) + H(+) + Geranylgeranyl diphosphate + 3 NADPH + Bacteriochlorophyllide a ⇌ diphosphate(3-) + bacteriochlorophyll a + 3 NADP(+)  (intracellular)
   Genes: Os05t0349700_01 or Os01t0265000_00 or Os02t0744900_01
   KEGG R09058

31. R09057
   3 H(+) + Bacteriochlorophyllide b + Geranylgeranyl diphosphate + 3 NADPH ⇌ diphosphate(3-) + 3 NADP(+) + Bacterio-chlorophyll b  (intracellular)
   Genes: Os05t0349700_01 or Os01t0265000_00 or Os02t0744900_01
   KEGG R09057

32. protoheme IX farnesyltransferase, EC 2.5.1.-
   H2O + heme b + Farnesyl diphosphate ⇌ diphosphate(3-) + ferroheme o  (intracellular)
   Genes: Os01t0527700_01
   KEGG R07411

33. R07412
   ferroheme o ⇌ heme a  (intracellular)
   Genes: Os08t0496000_01
   KEGG R07412

34. L-glutamate:tRNA(Glu) ligase (AMP-forming), EC 6.1.1.17, 6.1.1.24
   ATP + L-glutamate + tRNA(Glu) ⇌ diphosphate(3-) + AMP + L-glutamyl-tRNA(Glu)  (intracellular)
   Genes: Os01t0271200_01 or Os02t0121000_01 or Os10t0369000_01
   KEGG R05578

35. protoporphyrinogen IX:menaquinone oxidoreductase, EC 1.3.5.3
   Protoporphyrin + 3 Menaquinol ⇌ protoporphyrinogen(2-) + 3 Menaquinone  (intracellular)
   Genes: Os01t0286600_01 or Os04t0490100_00
   KEGG R09489

36. Magnesium-protoporphyrin IX chelatase, EC 6.6.1.1
   H2O + ATP + Mg(2+) + Protoporphyrin ⇌ 3 H(+) + ADP + phosphate + Mg-protoporphyrin  (intracellular)
   Genes: Os03t0323200_02 or Os03t0563300_01 or Os03t0811100_01
   KEGG R03877

37. R06268
   H2O + an oxidized electron acceptor + magnesium-protoporphyrin IX 13-monomethyl ester ⇌ AH2 + 131-hydroxy-magnesium-protoporphyrin IX 13-monomethyl ester  (intracellular)
   Genes: Os01t0279100_01
   KEGG R06268

38. R06269
   AH2 + 131-oxo-magnesium-protoporphyrin IX 13-monomethyl ester ⇌ an oxidized electron acceptor + 131-hydroxy-magnesium-protoporphyrin IX 13-monomethyl ester  (intracellular)
   Genes: Os01t0279100_01
   KEGG R06269

39. R06270
   AH2 + divinyl protochlorophyllide a ⇌ an oxidized electron acceptor + 131-oxo-magnesium-protoporphyrin IX 13-monomethyl ester  (intracellular)
   Genes: Os01t0279100_01
   KEGG R06270

40. protoheme ferro-lyase (protoporphyrin-forming), EC 4.99.1.1
   2 H(+) + heme b ⇌ Fe(2+) + Protoporphyrin  (intracellular)
   Genes: Os05t0361200_01 or Os09t0297000_01
   KEGG R00310

41. Hydroxymethylbilane hydro-lyase(cyclizing), EC 4.2.1.75
   H2O + uroporphyrinogen III(8-) ⇌ preuroporphyrinogen(8-)  (intracellular)
   Genes: Os03t0186100_01
   KEGG R03165

42. porphobilinogen:(4-[2-carboxyethyl]-3-[carboxymethyl]pyrrol-2-yl)methyltransferase (hydrolysing), EC 2.5.1.61, 4.2.1.24, 4.3.1.8
   H2O + 4 porphobilinogen(1-) ⇌ 4 NH4(+) + preuroporphyrinogen(8-)  (intracellular)
   Genes: Os02t0168800_01
   KEGG R00084

43. 5-aminolevulinate hydro-lyase (adding 5-aminolevulinate and cyclizing; porphobilinogen-forming), EC 4.2.1.24
   H(+) + 2 H2O + porphobilinogen(1-) ⇌ 2 5-aminolevulinate  (intracellular)
   Genes: Os06t0704600_01
   KEGG R00036

Genes: Os12t0270100_01, Os04t0610800_01, Os01t0279100_01, Os05t0349700_01, Os10t0419600_00, Os01t0949400_01, Os04t0678700_01, Os01t0527700_01, Os05t0361200_01, Os09t0297000_01, Os12t0106000_01, Os06t0132400_01, Os03t0323200_02, Os03t0563300_01, Os03t0811100_01, Os01t0286600_01, Os04t0490100_00, Os01t0622300_01, Os03t0337600_01, Os03t0186100_01, Os02t0168800_01, Os06t0704600_01, Os08t0532200_01, Os10t0502400_01, Os01t0271200_01, Os02t0121000_01, Os10t0369000_01, Os08t0496000_01, Os06t0603000_01, Os03t0146400_01, Os10t0389200_01, Os10t0567100_01, Os10t0567400_01, Os01t0227100_01, Os03t0654600_01, Os01t0265000_00, Os02t0744900_01